CDP-diacylglycerol biosynthesis in Tepidicella xavieri

Class: Phospholipid metabolism. Proteins placed by automatic annotation (unreviewed entries).

Sub-pathway: CDP-diacylglycerol from sn-glycerol 3-phosphate
Step 3 of 3: phosphatidate cytidylyltransferase (EC 2.7.7.41). Genes: DFR43_10529 (A0A4R6UAY1)
  a 1,2-diacyl-sn-glycero-3-phosphate + CTP + H(+) = a CDP-1,2-diacyl-sn-glycerol + diphosphate [RHEA:16229]
